Folate biosynthesis in Photobacterium phosphoreum
Subsystem of Photobacterium_phosphoreum_S49_bc44__testmultiplegenomes.RAST.fbamodel (TheMEMOLab/SalmonMicrobialGenomeAtlas_SMGA), a genome-scale metabolic model of Photobacterium phosphoreum. It holds 14 reactions and 16 genes.
The model file names no subsystems; reactions are grouped by the subsystem or pathway that their identifiers have in BiGG, VMH, KEGG or MetaCyc, so a group may be only a fragment of its pathway.

reaction | equation | compartment | EC | gene rule | PMID
5 6 7 8 tetrahydrobiopterin NAD plus oxidoreductase | NADH + H+ + Dihydrobiopterin ⇌ NAD + Tetrahydrobiopterin | cytosol_0 | 1.5.1.34, 1.6.99.7 | Photobacterium_phosphoreum_S49_bc44__testmultiplegenomes.RAST.CDS.3480 or Photobacterium_phosphoreum_S49_bc44__testmultiplegenomes.RAST.CDS.4603 | -
5 6 7 8 tetrahydrobiopterin NADP plus oxidoreductase | NADPH + H+ + Dihydrobiopterin ⇌ NADP + Tetrahydrobiopterin | cytosol_0 | 1.5.1.34 | Photobacterium_phosphoreum_S49_bc44__testmultiplegenomes.RAST.CDS.3480 or Photobacterium_phosphoreum_S49_bc44__testmultiplegenomes.RAST.CDS.4603 | -
chorismate:L-glutamine aminotransferase | L-Glutamine + Chorismate ⇌ L-Glutamate + ADC | cytosol_0 | 2.6.1.85 | (Photobacterium_phosphoreum_S49_bc44__testmultiplegenomes.RAST.CDS.2172 or Photobacterium_phosphoreum_S49_bc44__testmultiplegenomes.RAST.CDS.2171) or (Photobacterium_phosphoreum_S49_bc44__testmultiplegenomes.RAST.CDS.680 or Photobacterium_phosphoreum_S49_bc44__testmultiplegenomes.RAST.CDS.679) | -
7,8-dihydropteroate:L-glutamate ligase (ADP-forming) | ATP + L-Glutamate + Dihydropteroate → ADP + Phosphate + H+ + Dihydrofolate | cytosol_0 | 6.3.2.12, 6.3.2.17 | Photobacterium_phosphoreum_S49_bc44__testmultiplegenomes.RAST.CDS.2858 and Photobacterium_phosphoreum_S49_bc44__testmultiplegenomes.RAST.CDS.2858 | -
4-amino-4-deoxychorismate pyruvate-lyase | ADC → Pyruvate + H+ + ABEE | cytosol_0 | 4.1.3.38 | Photobacterium_phosphoreum_S49_bc44__testmultiplegenomes.RAST.CDS.3062 | -
2 amino 4 hydroxy 6 hydroxymethyl 7 8 dihydropteridine diphosphate 4 aminobenzoate 2 amino 4 hydroxydihydropteridine 6 methenyltransferase | ABEE + 2-Amino-4-hydroxy-6-hydroxymethyl-7-8-dihydropteridinediphosphate → PPi + H+ + Dihydropteroate | cytosol_0 | 2.5.1.15 | Photobacterium_phosphoreum_S49_bc44__testmultiplegenomes.RAST.CDS.1366 or (Photobacterium_phosphoreum_S49_bc44__testmultiplegenomes.RAST.CDS.2383 or Photobacterium_phosphoreum_S49_bc44__testmultiplegenomes.RAST.CDS.147 or Photobacterium_phosphoreum_S49_bc44__testmultiplegenomes.RAST.CDS.1530) | -
2 amino 4 hydroxy 6 hydroxymethyl 7 8 dihydropteridine 4 aminobenzoate 2 amino 4 hydroxydihydropteridine 6 methenyltransferase | ABEE + 6-hydroxymethyl dihydropterin ⇌ H2O + Dihydropteroate | cytosol_0 | 2.5.1.15 | Photobacterium_phosphoreum_S49_bc44__testmultiplegenomes.RAST.CDS.1366 or (Photobacterium_phosphoreum_S49_bc44__testmultiplegenomes.RAST.CDS.2383 or Photobacterium_phosphoreum_S49_bc44__testmultiplegenomes.RAST.CDS.147 or Photobacterium_phosphoreum_S49_bc44__testmultiplegenomes.RAST.CDS.1530) | -
GTP 8 9 hydrolase | H2O + GTP → Formamidopyrimidine nucleoside triphosphate | cytosol_0 | 3.5.4.16 | Photobacterium_phosphoreum_S49_bc44__testmultiplegenomes.RAST.CDS.354 | -
formamidopyrimidine nucleoside triphosphate amidohydrolase | H2O + Formamidopyrimidine nucleoside triphosphate ⇌ Formate + H+ + 2,5-Diaminopyrimidine nucleoside triphosphate | cytosol_0 | 3.5.4.16 | Photobacterium_phosphoreum_S49_bc44__testmultiplegenomes.RAST.CDS.354 | -
2 5 Diaminopyrimidine nucleoside triphosphate mutase | 2,5-Diaminopyrimidine nucleoside triphosphate ⇌ 2,5-Diamino-6-(5'-triphosphoryl-3',4'-trihydroxy-2'-oxopentyl)- amino-4-oxopyrimidine | cytosol_0 | 3.5.4.16 | Photobacterium_phosphoreum_S49_bc44__testmultiplegenomes.RAST.CDS.354 | -
2 Amino 4 hydroxy 6 erythro 1 2 3 trihydroxypropyl dihydropteridine triphosphate hydrolase | 2,5-Diamino-6-(5'-triphosphoryl-3',4'-trihydroxy-2'-oxopentyl)- amino-4-oxopyrimidine → H2O + 7,8-Dihydroneopterin 3'-triphosphate | cytosol_0 | 3.5.4.16 | Photobacterium_phosphoreum_S49_bc44__testmultiplegenomes.RAST.CDS.897 or Photobacterium_phosphoreum_S49_bc44__testmultiplegenomes.RAST.CDS.354 | -
2 Amino 4 hydroxy 6 erythro 1 2 3 trihydroxypropyl dihydropteridine triphosphate phosphohydrolase alkaline optimum | 3 H2O + 7,8-Dihydroneopterin 3'-triphosphate → 3 Phosphate + 3 H+ + Dihydroneopterin | cytosol_0 | 3.1.3.1 | Photobacterium_phosphoreum_S49_bc44__testmultiplegenomes.RAST.CDS.563 | -
2 amino 4 hydroxy 6 D erythro 1 2 3 trihydroxypropyl 7 8 dihydropteridine glycolaldehyde lyase | Dihydroneopterin ⇌ Glycolaldehyde + 6-hydroxymethyl dihydropterin | cytosol_0 | 4.1.2.25 | Photobacterium_phosphoreum_S49_bc44__testmultiplegenomes.RAST.CDS.1531 | -
ATP 2 amino 4 hydroxy 6 hydroxymethyl 7 8 dihydropteridine 6 pyrophosphotransferase | ATP + 6-hydroxymethyl dihydropterin → AMP + H+ + 2-Amino-4-hydroxy-6-hydroxymethyl-7-8-dihydropteridinediphosphate | cytosol_0 | 2.7.6.3 | Photobacterium_phosphoreum_S49_bc44__testmultiplegenomes.RAST.CDS.2383 or Photobacterium_phosphoreum_S49_bc44__testmultiplegenomes.RAST.CDS.1530 or Photobacterium_phosphoreum_S49_bc44__testmultiplegenomes.RAST.CDS.147 | -